One subsystem of EMBL GEMs Bacillus ginsengihumi J57, a genome-scale metabolic model of Bacillus ginsengihumi J57: 20 reactions and 23 genes.
The model file names no subsystems; reactions are grouped by the subsystem or pathway that their identifiers have in BiGG, VMH, KEGG or MetaCyc, so a group may be only a fragment of its pathway.

reaction | equation | compartment | EC | gene rule | PMID
3-deoxy-D-arabino-heptulosonate 7-phosphate synthetase | D-Erythrose 4-phosphate + H2O + Phosphoenolpyruvate -> 2-Dehydro-3-deoxy-D-arabino-heptonate 7-phosphate + Phosphate | cytosol | 2.5.1.54 | G4D61_RS16630 [WP_025731197_1] | -
3-dehydroquinate synthase | 2-Dehydro-3-deoxy-D-arabino-heptonate 7-phosphate -> 3-Dehydroquinate + Phosphate | cytosol | 4.2.3.4 | aroB [WP_025729102_1] | -
3-dehydroquinate dehydratase, irreversible | 3-Dehydroquinate -> 3-Dehydroshikimate + H2O | cytosol | 4.2.1.10 | aroQ [WP_025726732_1] | -
Shikimate dehydrogenase | 3-Dehydroshikimate + H+ + NADPH <-> NADP+ + Shikimate | cytosol | 1.1.1.282 | WP_025726642.1 | -
Shikimate kinase | ATP + Shikimate -> ADP + H+ + Shikimate 5-phosphate | cytosol | 2.7.1.71 | WP_081750066.1 | -
3-phosphoshikimate 1-carboxyvinyltransferase | Phosphoenolpyruvate + Shikimate 5-phosphate <-> 5-O-(1-Carboxyvinyl)-3-phosphoshikimate + Phosphate | cytosol | 2.5.1.19 | aroA [WP_025729109_1] | -
Chorismate synthase | 5-O-(1-Carboxyvinyl)-3-phosphoshikimate -> Chorismate + Phosphate | cytosol | 4.2.3.5 | aroC [WP_025729101_1] | -
Anthranilate synthase | Chorismate + L-Glutamine -> Anthranilate + L-Glutamate + H+ + Pyruvate | cytosol | 4.1.3.27 | G4D61_RS02925 [WP_025727586_1] or trpD [WP_025728031_1] or (G4D61_RS09465 [WP_025728033_1] and WP_025728035.1) | -
Anthranilate phosphoribosyltransferase | Anthranilate + 5-Phospho-alpha-D-ribose 1-diphosphate -> Diphosphate + N-(5-Phospho-D-ribosyl)anthranilate | cytosol | 2.4.2.18 | trpD [WP_025728031_1] | -
Phosphoribosylanthranilate isomerase (irreversible) | N-(5-Phospho-D-ribosyl)anthranilate -> 1-(2-Carboxyphenylamino)-1-deoxy-D-ribulose 5-phosphate | cytosol | 5.3.1.24 | WP_025728029.1 | -
Indole-3-glycerol-phosphate synthase | 1-(2-Carboxyphenylamino)-1-deoxy-D-ribulose 5-phosphate + H+ -> C'-(3-Indolyl)-glycerol 3-phosphate + CO2 + H2O | cytosol | 4.1.1.48 | WP_025728029.1 | -
Tryptophan synthase (indoleglycerol phosphate) | C'-(3-Indolyl)-glycerol 3-phosphate + L-Serine -> Glyceraldehyde 3-phosphate + H2O + L-Tryptophan | cytosol | 4.2.1.20 | trpA [WP_025728025_1] and trpB [WP_025728027_1] | -
Tryptophan synthase (indoleglycerol phosphate) | C'-(3-Indolyl)-glycerol 3-phosphate -> Glyceraldehyde 3-phosphate + Indole | cytosol | 4.2.1.20 | trpA [WP_025728025_1] | -
Tryptophan synthase (indole) | Indole + L-Serine -> H2O + L-Tryptophan | cytosol | 4.2.1.20 | trpB [WP_025728027_1] | -
Phenylalanine transaminase | 2-Oxoglutarate + L-Phenylalanine <-> L-Glutamate + Phenylpyruvate | cytosol | 2.6.1.9 | WP_025726962.1 or hisC [WP_025729105_1] or WP_025730783.1 or WP_025730982.1 or G4D61_RS10970 [WP_025731473_1] | -
Tyrosine transaminase | 2-Oxoglutarate + L-Tyrosine <-> 3-(4-Hydroxyphenyl)pyruvate + L-Glutamate | cytosol | 2.6.1.1, 2.6.1.5, 2.6.1.57 | WP_025726962.1 or hisC [WP_025729105_1] or WP_025730783.1 or WP_025730982.1 | -
Indolepyruvate ferredoxin oxidoreductase (hydroxyphenylpyvurate) | 3-(4-Hydroxyphenyl)pyruvate + CoA + Ferredoxin (oxidized form 4:2) <-> CO2 + H+ + 4 Hydroxyphenylacetyl CoA C29H42N7O18P3S + Ferredoxin (reduced form 4:2) | cytosol | - | - | -
Chorismate mutase | Chorismate -> Prephenate | cytosol | 5.4.99.5 | G4D61_RS10835 [WP_025728374_1] or aroH [WP_025729103_1] or G4D61_RS16630 [WP_025731197_1] | -
Prephenate dehydrogenase | NAD+ + Prephenate -> 3-(4-Hydroxyphenyl)pyruvate + CO2 + NADH | cytosol | 1.3.1.12 | G4D61_RS11880 [WP_025729107_1] | -
Prephenate dehydratase | H+ + Prephenate -> CO2 + H2O + Phenylpyruvate | cytosol | 4.2.1.91 | pheA [WP_025728372_1] | -

Genes: trpD, G4D61_RS02925, G4D61_RS09465, WP_025728035.1, G4D61_RS10835, aroH, G4D61_RS16630, aroC, aroB, aroQ, WP_025728029.1, WP_025726962.1, hisC, WP_025730783.1, WP_025730982.1, G4D61_RS10970, G4D61_RS11880, pheA, aroA, WP_025726642.1, WP_081750066.1, trpA, trpB

Subsystem: Tyrosine, Tryptophan, and Phenylalanine Metabolism